# Ubiquinone and other terpenoid-quinone biosynthesis - Bacteroides caecimuris
KEGG pathway bcae00130
Organism: Bacteroides caecimuris (Prokaryotes > Bacteria > Bacteroidota > Bacteroides)
Projected from a reference pathway through KEGG orthologs, so not all of it need apply to this organism.
Only part of this genome's gene assignments is listed here.
Class: Metabolism > Metabolism of cofactors and vitamins

## Menaquinone biosynthesis, chorismate (+ polyprenyl-PP) => menaquinol (module M00116, partly present)
Step 1: Chorismate <=> Isochorismate (R01717, EC 5.4.4.2). Catalysed by isochorismate synthase: A4V03_05590.
Step 2: Isochorismate => 2-Succinyl-5-enolpyruvyl-6-hydroxy-3-cyclohexene-1-carboxylate. Isochorismate + 2-Oxoglutarate <=> 2-Succinyl-5-enolpyruvyl-6-hydroxy-3-cyclohexene-1-carboxylate + CO2 (R08165, EC 2.2.1.9). Catalysed by 2-succinyl-5-enolpyruvyl-6-hydroxy-3-cyclohexene-1-carboxylate synthase: A4V03_05595.
Step 3: 2-Succinyl-5-enolpyruvyl-6-hydroxy-3-cyclohexene-1-carboxylate => (1R,6R)-6-Hydroxy-2-succinylcyclohexa-2,4-diene-1-carboxylate. Reaction R08166.
Step 4: (1R,6R)-6-Hydroxy-2-succinylcyclohexa-2,4-diene-1-carboxylate => 2-Succinylbenzoate. 2-Succinylbenzoate + H2O <=> (1R,6R)-6-Hydroxy-2-succinylcyclohexa-2,4-diene-1-carboxylate (R04031, EC 4.2.1.113). Catalysed by o-succinylbenzoate synthase: A4V03_05605.
Step 5: 2-Succinylbenzoate => 2-Succinylbenzoyl-CoA. ATP + 2-Succinylbenzoate + CoA <=> AMP + Diphosphate + 2-Succinylbenzoyl-CoA (R04030, EC 6.2.1.26). Catalysed by o-succinylbenzoate---CoA ligase: A4V03_05610.
Step 6: 2-Succinylbenzoyl-CoA <=> 1,4-Dihydroxy-2-naphthoyl-CoA. 2-Succinylbenzoyl-CoA <=> 1,4-Dihydroxy-2-naphthoyl-CoA + H2O (R07263, EC 4.1.3.36). Catalysed by naphthoate synthase: A4V03_05600.
Step 7: 1,4-Dihydroxy-2-naphthoyl-CoA => 1,4-Dihydroxy-2-naphthoate. Reaction R07262.
Step 8: 1,4-Dihydroxy-2-naphthoate + all-trans-Polyprenyl diphosphate => Demethylmenaquinol. all-trans-Polyprenyl diphosphate + 1,4-Dihydroxy-2-naphthoate <=> Demethylmenaquinol + Diphosphate + CO2 (R10757, EC 2.5.1.74). Catalysed by 1,4-dihydroxy-2-naphthoate polyprenyltransferase: A4V03_13015.
Step 9: Demethylmenaquinol => Menaquinol. Demethylmenaquinol + S-Adenosyl-L-methionine <=> Menaquinol + S-Adenosyl-L-homocysteine (R09736, EC 2.1.1.163). Catalysed by demethylmenaquinone methyltransferase / 2-methoxy-6-polyprenyl-1,4-benzoquinol methylase: A4V03_02595.

## Further reactions
2-Methoxy-6-all-trans-polyprenyl-1,4-benzoquinol => 5-Methoxy-2-methyl-3-(all-trans-polyprenyl)benzene-1,4-diol. S-Adenosyl-L-methionine + 2-Methoxy-6-all-trans-polyprenyl-1,4-benzoquinol <=> S-Adenosyl-L-homocysteine + 5-Methoxy-2-methyl-3-(all-trans-polyprenyl)benzene-1,4-diol (R09737, EC 2.1.1.201). Catalysed by demethylmenaquinone methyltransferase / 2-methoxy-6-polyprenyl-1,4-benzoquinol methylase: A4V03_02595.
2-Polyprenyl-6-methoxy-1,4-benzoquinone + S-Adenosyl-L-methionine <=> 2-Polyprenyl-3-methyl-6-methoxy-1,4-benzoquinone + S-Adenosyl-L-homocysteine (R08774). Catalysed by demethylmenaquinone methyltransferase / 2-methoxy-6-polyprenyl-1,4-benzoquinol methylase: A4V03_02595.
